# Peptidoglycan biosynthesis - Ruminococcus sp. SR1/5
KEGG pathway rum00550
Organism: Ruminococcus sp. SR1/5 (Prokaryotes > Bacteria > Clostridia > Ruminococcus)
Genes are placed on KEGG's reference pathway by orthology. The organism may not use every step.
Class: Metabolism > Glycan biosynthesis and metabolism

Peptidoglycan is a macromolecule made of long aminosugar strands cross-linked by short peptides. It forms the cell wall in bacteria surrounding the cytoplasmic membrane. The glycan strands are typically comprised of repeating N-acetylglucosamine (GlcNAc) and N-acetylmuramic acid (MurNAc) disaccharides. Each MurNAc is linked to a peptide of three to five amino acid residues. Disaccharide subunits are first assembled on the cytoplasmic side of the bacterial membrane on a polyisoprenoid anchor (lipid I and II). Polymerization of disaccharide subunits by transglycosylases and cross-linking of glycan strands by transpeptidases occur on the other side of the membrane. Bacterial cell wall biosynthesis inhibitors form a major class of antibiotics.

Reactions:
- UDP-N-acetyl-alpha-D-glucosamine => UDP-N-acetyl-3-(1-carboxyvinyl)-D-glucosamine. Phosphoenolpyruvate + UDP-N-acetyl-alpha-D-glucosamine <=> UDP-N-acetyl-3-(1-carboxyvinyl)-D-glucosamine + Orthophosphate (R00660, EC 2.5.1.7). Catalysed by UDP-N-acetylglucosamine 1-carboxyvinyltransferase: CK1_22450, CK1_28330.
- UDP-N-acetylmuramate => UDP-N-acetylmuramoyl-L-alanine. ATP + UDP-N-acetylmuramate + L-Alanine <=> ADP + Orthophosphate + UDP-N-acetylmuramoyl-L-alanine (R03193, EC 6.3.2.8). Catalysed by UDP-N-acetylmuramate--alanine ligase: CK1_16990.
- UDP-N-acetylmuramoyl-L-alanine => UDP-N-acetylmuramoyl-L-alanyl-D-glutamate. ATP + UDP-N-acetylmuramoyl-L-alanine + D-Glutamate <=> ADP + Orthophosphate + UDP-N-acetylmuramoyl-L-alanyl-D-glutamate (R02783, EC 6.3.2.9). Catalysed by UDP-N-acetylmuramoylalanine--D-glutamate ligase: CK1_22480.
- UDP-N-acetylmuramoyl-L-alanyl-gamma-D-glutamyl-L-lysine + D-Alanyl-D-alanine => UDPMurNAc(oyl-L-Ala-D-gamma-Glu-L-Lys-D-Ala-D-Ala). ATP + UDP-N-acetylmuramoyl-L-alanyl-gamma-D-glutamyl-L-lysine + D-Alanyl-D-alanine <=> ADP + Orthophosphate + UDPMurNAc(oyl-L-Ala-D-gamma-Glu-L-Lys-D-Ala-D-Ala) (R04573, EC 6.3.2.10). Catalysed by UDP-N-acetylmuramoyl-tripeptide--D-alanyl-D-alanine ligase: CK1_24650.
- UDPMurNAc(oyl-L-Ala-D-gamma-Glu-L-Lys-D-Ala-D-Ala) + di-trans,poly-cis-Undecaprenyl phosphate => MurAc(oyl-L-Ala-D-gamma-Glu-L-Lys-D-Ala-D-Ala)-diphospho-undecaprenol. UDPMurNAc(oyl-L-Ala-D-gamma-Glu-L-Lys-D-Ala-D-Ala) + di-trans,poly-cis-Undecaprenyl phosphate <=> UMP + MurAc(oyl-L-Ala-D-gamma-Glu-L-Lys-D-Ala-D-Ala)-diphospho-undecaprenol (R05629, EC 2.7.8.13). Catalysed by phospho-N-acetylmuramoyl-pentapeptide-transferase: CK1_22490.
- Undecaprenyl-diphospho-N-acetylmuramoyl-(N-acetylglucosamine)-L-alanyl-gamma-D-glutamyl-L-lysyl-D-alanyl-D-alanine => Undecaprenyl-diphospho-N-acetylmuramoyl-(N-acetylglucosamine)-L-alanyl-D-isoglutaminyl-L-lysyl-D-alanyl-D-alanine. ATP + Undecaprenyl-diphospho-N-acetylmuramoyl-(N-acetylglucosamine)-L-alanyl-gamma-D-glutamyl-L-lysyl-D-alanyl-D-alanine + Ammonia <=> ADP + Orthophosphate + Undecaprenyl-diphospho-N-acetylmuramoyl-(N-acetylglucosamine)-L-alanyl-D-isoglutaminyl-L-lysyl-D-alanyl-D-alanine (R05030, EC 6.3.5.13). Catalysed by lipid II isoglutaminyl synthase (glutamine-hydrolysing): CK1_33300; lipid II isoglutaminyl synthase (glutamine-hydrolysing): CK1_33290.
- UDP-N-acetylmuramoyl-L-alanyl-gamma-D-glutamyl-meso-2,6-diaminopimelate + D-Alanyl-D-alanine => UDP-N-acetylmuramoyl-L-alanyl-D-glutamyl-6-carboxy-L-lysyl-D-alanyl-D-alanine. ATP + UDP-N-acetylmuramoyl-L-alanyl-gamma-D-glutamyl-meso-2,6-diaminopimelate + D-Alanyl-D-alanine <=> ADP + Orthophosphate + UDP-N-acetylmuramoyl-L-alanyl-D-glutamyl-6-carboxy-L-lysyl-D-alanyl-D-alanine (R04617, EC 6.3.2.10). Catalysed by UDP-N-acetylmuramoyl-tripeptide--D-alanyl-D-alanine ligase: CK1_24650.
- UDP-N-acetylmuramoyl-L-alanyl-D-glutamyl-6-carboxy-L-lysyl-D-alanyl-D-alanine + di-trans,poly-cis-Undecaprenyl phosphate => Undecaprenyl-diphospho-N-acetylmuramoyl-L-alanyl-D-glutamyl-meso-2,6-diaminopimeloyl-D-alanyl-D-alanine. UDP-N-acetylmuramoyl-L-alanyl-D-glutamyl-6-carboxy-L-lysyl-D-alanyl-D-alanine + di-trans,poly-cis-Undecaprenyl phosphate <=> UMP + Undecaprenyl-diphospho-N-acetylmuramoyl-L-alanyl-D-glutamyl-meso-2,6-diaminopimeloyl-D-alanyl-D-alanine (R05630, EC 2.7.8.13). Catalysed by phospho-N-acetylmuramoyl-pentapeptide-transferase: CK1_22490.
- D-Alanine <=> D-Alanyl-D-alanine. ATP + 2 D-Alanine <=> ADP + Orthophosphate + D-Alanyl-D-alanine (R01150, EC 6.3.2.4). Catalysed by D-alanine-D-alanine ligase: CK1_24660.
- trans,trans-Farnesyl diphosphate => di-trans,poly-cis-Undecaprenyl diphosphate. trans,trans-Farnesyl diphosphate + 8 Isopentenyl diphosphate <=> di-trans,poly-cis-Undecaprenyl diphosphate + 8 Diphosphate (R06447, EC 2.5.1.31). Catalysed by undecaprenyl diphosphate synthase: CK1_31100.
- di-trans,poly-cis-Undecaprenyl diphosphate => di-trans,poly-cis-Undecaprenyl phosphate. di-trans,poly-cis-Undecaprenyl diphosphate + H2O <=> di-trans,poly-cis-Undecaprenyl phosphate + Orthophosphate (R05627, EC 3.6.1.27). Catalysed by undecaprenyl-diphosphatase: CK1_06740, CK1_38960.

Other genes on the map:
- CK1_07150: D-alanyl-D-alanine carboxypeptidase [K07258; EC 3.4.16.4]
- CK1_07230: D-alanyl-D-alanine carboxypeptidase [K07258; EC 3.4.16.4]
- CK1_07550: peptidoglycan glycosyltransferase [K03588; EC 2.4.99.28]
- CK1_10660: Cell division protein FtsI/penicillin-binding protein 2 [K05515; EC 3.4.16.4]
- CK1_10690: peptidoglycan glycosyltransferase [K05837; EC 2.4.99.28]
- CK1_10700: D-alanyl-D-alanine carboxypeptidase [K07258; EC 3.4.16.4]
- CK1_22470: peptidoglycan glycosyltransferase [K03588; EC 2.4.99.28]
- CK1_22530: stage V sporulation protein D (sporulation-specific penicillin-binding protein) [K08384]
- CK1_26260: D-alanyl-D-alanine carboxypeptidase [K07258; EC 3.4.16.4]
- CK1_39090: D-alanyl-D-alanine carboxypeptidase [K07258; EC 3.4.16.4]

Compounds on the reference map, across all species:
UDP-N-acetyl-alpha-D-glucosamine; D-Alanine; trans,trans-Farnesyl diphosphate; UDP-N-acetylmuramoyl-L-alanyl-D-glutamate; D-Alanyl-D-alanine; UDP-N-acetylmuramate; UDP-N-acetylmuramoyl-L-alanine; di-trans,poly-cis-Undecaprenyl diphosphate; UDP-N-acetyl-3-(1-carboxyvinyl)-D-glucosamine; UDPMurNAc(oyl-L-Ala-D-gamma-Glu-L-Lys-D-Ala-D-Ala); MurAc(oyl-L-Ala-D-gamma-Glu-L-Lys-D-Ala-D-Ala)-diphospho-undecaprenol; UDP-N-acetylmuramoyl-L-alanyl-gamma-D-glutamyl-meso-2,6-diaminopimelate; UDP-N-acetylmuramoyl-L-alanyl-D-glutamyl-6-carboxy-L-lysyl-D-alanyl-D-alanine; UDP-N-acetylmuramoyl-L-alanyl-gamma-D-glutamyl-L-lysine; Undecaprenyl-diphospho-N-acetylmuramoyl-(N-acetylglucosamine)-L-alanyl-gamma-D-glutamyl-L-lysyl-D-alanyl-D-alanine; Undecaprenyl-diphospho-N-acetylmuramoyl-(N-acetylglucosamine)-L-alanyl-D-isoglutaminyl-L-lysyl-D-alanyl-D-alanine; Undecaprenyl-diphospho-N-acetylmuramoyl-(N-acetylglucosamine)-L-alanyl-D-isoglutaminyl-L-lysyl-(glycyl)5-D-alanyl-D-alanine; Crosslinked peptidoglycan; Undecaprenyl-diphospho-N-acetylmuramoyl-L-alanyl-D-glutamyl-meso-2,6-diaminopimeloyl-D-alanyl-D-alanine; Undecaprenyl-diphospho-N-acetylmuramoyl-(N-acetylglucosamine)-L-alanyl-D-glutamyl-meso-2,6-diaminopimeloyl-D-alanyl-D-alanine; Undecaprenyl-diphospho-N-acetylmuramoyl-(N-acetylglucosamine)-L-alanyl-D-isoglutaminyl-L-lysyl-(glycyl)-D-alanyl-D-alanine; Undecaprenyl-diphospho-N-acetylmuramoyl-(N-acetylglucosamine)-L-alanyl-D-isoglutaminyl-L-lysyl-(glycyl)3-D-alanyl-D-alanine; Undecaprenyl-diphospho-N-acetylmuramoyl-(N-acetylglucosamine)-L-alanyl-gamma-D-glutamyl-L-lysyl-(L-alanyl-L-alanyl)-D-alanyl-D-alanine; Undecaprenyl-diphospho-N-acetylmuramoyl-(N-acetylglucosamine)-L-alanyl-gamma-D-glutamyl-L-lysyl-(L-alanyl)-D-alanyl-D-alanine; di-trans,poly-cis-Undecaprenyl phosphate; di-trans,poly-cis-Undecaprenol; UDP-N-acetyl-alpha-D-muramoyl-L-alanyl-L-glutamate

Related pathways:
- D-Amino acid metabolism; Amino sugar and nucleotide sugar metabolism; Terpenoid backbone biosynthesis
